Pathway: Nucleotide excision repair - Ovis canadensis (bighorn sheep)
KEGG pathway ocan03420
Organism: Ovis canadensis (bighorn sheep) (Eukaryotes > Animals > Mammals > Artiodactyla)
Projected from a reference pathway through KEGG orthologs, so not all of it need apply to this organism.
Only part of this genome's gene assignments is listed here.
Class: Genetic Information Processing > Replication and repair

Genes
  CDK7 (138421842): cyclin-dependent kinase 7 [K02202; EC 2.7.11.22, 2.7.11.23]
  POLE (138422347): DNA polymerase epsilon subunit 1 [K02324; EC 2.7.7.7]
  POLE2 (138443541): DNA polymerase epsilon subunit 2 [K02325; EC 2.7.7.7]
  POLE3 (138433190): DNA polymerase epsilon subunit 3 [K02326; EC 2.7.7.7]
  POLD1 (138419110): DNA polymerase delta subunit 1 [K02327; EC 2.7.7.7]
  POLD2 (138439421): DNA polymerase delta subunit 2 [K02328]
  POLR2A (138447455): DNA-directed RNA polymerase II subunit RPB1 [K03006; EC 2.7.7.6]
  POLR2L (138929798): DNA-directed RNA polymerases I, II, and III subunit RPABC5 [K03007]
  POLR2J (138429591): DNA-directed RNA polymerase II subunit RPB11 [K03008]
  POLR2K (138445939): DNA-directed RNA polymerases I, II, and III subunit RPABC4 [K03009]
  POLR2E (138441261): DNA-directed RNA polymerases I, II, and III subunit RPABC1 [K03013]
  POLR2H (138434991): DNA-directed RNA polymerases I, II, and III subunit RPABC3 [K03016]
  GTF2H1 (138426490): transcription initiation factor TFIIH subunit 1 [K03141]
  138421841: transcription initiation factor TFIIH subunit 2 [K03142]
  GTF2H4 (138425551): transcription initiation factor TFIIH subunit 4 [K03144]
  POLD3 (138420034): DNA polymerase delta subunit 3 [K03504]
  POLD4 (138426812): DNA polymerase delta subunit 4 [K03505]
  POLE4 (138437099): DNA polymerase epsilon subunit 4 [K03506; EC 2.7.7.7]
  138444767: DNA polymerase epsilon subunit 4 [K03506; EC 2.7.7.7]
  RBX1 (138437942): E3 ubiquitin-protein ligase RBX1 [K03868; EC 2.3.2.32]
  PCNA (138417548): proliferating cell nuclear antigen [K04802]
  RPA1 (138447331): replication factor A1 [K07466]
  CUL4A (138446725): cullin 4 [K10609]
  CUL4B (138931166): cullin 4 [K10609]
  DDB1 (138426553): DNA damage-binding protein 1 [K10610]
  RPA3 (138439167): replication factor A3 [K10740]
  LIG1 (138418238): DNA ligase 1 [K10747; EC 6.5.1.1, 6.5.1.6, 6.5.1.7]
  RFC1 (138442475): replication factor C subunit 1 [K10754]
  RFC4 (138422835): replication factor C subunit 2/4 [K10755]
  RFC2 (138428914): replication factor C subunit 2/4 [K10755]
  RFC5 (138422682): replication factor C subunit 3/5 [K10756]
  RFC3 (138446564): replication factor C subunit 3/5 [K10756]
  XPC (138424581): xeroderma pigmentosum group C-complementing protein [K10838]
  138415259: UV excision repair protein RAD23 [K10839]
  RAD23B (138432545): UV excision repair protein RAD23 [K10839]
  RAD23A (138440838): UV excision repair protein RAD23 [K10839]
  ERCC6 (138430381): DNA excision repair protein ERCC-6 [K10841]
  ERCC2 (138418168): DNA excision repair protein ERCC-2 [K10844; EC 5.6.2.3]
  XPA (138433445): DNA-repair protein complementing XP-A cells [K10847]
  POLR2M (138443643): DNA-directed RNA polymerase II subunit GRINL1A [K21987]
  UVSSA (138442228): UV-stimulated scaffold protein A [K23720]
